One subsystem of EMBL GEMs Hyphomonas jannaschiana VP2, a genome-scale metabolic model of Hyphomonas jannaschiana VP2: 3 reactions and 3 genes.
The model file names no subsystems; reactions are grouped by the subsystem or pathway that their identifiers have in BiGG, VMH, KEGG or MetaCyc, so a group may be only a fragment of its pathway.

1. Deoxycytidine kinase, EC 2.7.1.145, 2.7.1.213, 2.7.1.74
   ATP + Deoxycytidine => ADP + DCMP + H+  (cytosol)

2. Phosphoribosylformylglycinamidine synthase, EC 6.3.5.3
   ATP + N2-Formyl-N1-(5-phospho-D-ribosyl)glycinamide + L-Glutamine + H2O => ADP + 2-(Formamido)-N1-(5-phospho-D-ribosyl)acetamidine + L-Glutamate + 2 H+ + Phosphate  (cytosol)
   Genes: WP_035582623.1 and WP_035583578.1 and WP_051597634.1

3. Uricase, EC 1.7.3.3
   2 H2O + O2 + Urate => Allantoin + CO2 + Hydrogen peroxide  (cytosol)

Genes: WP_035582623.1, WP_035583578.1, WP_051597634.1

Subsystem: Nucleotides and nucleic acids